Organism: Ostreococcus lucimarinus
Source: MapMan bin assignment (Mercator4 X4, Ensembl Plants 39)

Genes assigned to this bin (1):
- OSTLU_35743 (hypothetical protein)

MapMan bin: Amino acid metabolism > biosynthesis > aspartate family > aspartate-derived amino acids > methionine > salvage pathway > methylthioribose-1-phosphate isomerase
Identifier: 4.1.2.2.6.4.3
Parent bin: Amino acid metabolism > biosynthesis > aspartate family > aspartate-derived amino acids > methionine > salvage pathway
